Organism: Lupinus albus
Source: MapMan bin assignment (PLAZA 5.0)

P4-type ATPase component (24):
Lalb_Chr01g0013481, Lalb_Chr01g0023821, Lalb_Chr03g0032331, Lalb_Chr05g0230131, Lalb_Chr06g0175991, Lalb_Chr07g0195721, Lalb_Chr08g0235461, Lalb_Chr09g0326651, Lalb_Chr10g0099581, Lalb_Chr12g0197511, Lalb_Chr13g0302511, Lalb_Chr14g0367081, Lalb_Chr14g0372691, Lalb_Chr14g0372701, Lalb_Chr15g0079341, Lalb_Chr17g0341791, Lalb_Chr18g0048231, Lalb_Chr18g0048251, Lalb_Chr19g0132501, Lalb_Chr19g0132511, Lalb_Chr22g0351911, Lalb_Chr24g0396501, Lalb_Chr24g0399971, Lalb_Chr25g0281021

Regulatory component (6):
Lalb_Chr25g0284371, Lalb_Chr19g0133171, Lalb_Chr03g0031891, Lalb_Chr24g0396011, Lalb_Chr08g0233471, Lalb_Chr20g0108431

MapMan bin: Lipid metabolism > lipid trafficking > endoplasmic reticulum-plastid lipid transfer > phospholipid transverse translocation > ALA-ALIS flippase complex
Identifier: 5.8.2.1.1
Parent bin: Lipid metabolism > lipid trafficking > endoplasmic reticulum-plastid lipid transfer > phospholipid transverse translocation
Child terms with annotated genes: Lipid metabolism > lipid trafficking > endoplasmic reticulum-plastid lipid transfer > phospholipid transverse translocation > ALA-ALIS flippase complex > P4-type ATPase component ALA (24); Lipid metabolism > lipid trafficking > endoplasmic reticulum-plastid lipid transfer > phospholipid transverse translocation > ALA-ALIS flippase complex > regulatory component ALIS (6)
